One subsystem of EMBL GEMs Desulfotalea psychrophila LSv54, a genome-scale metabolic model of Desulfotalea psychrophila LSv54: 23 reactions and 23 genes.
The model file names no subsystems; reactions are grouped by the subsystem or pathway that their identifiers have in BiGG, VMH, KEGG or MetaCyc, so a group may be only a fragment of its pathway.

1. 4-aminobutyrate transaminase, EC 2.6.1.19
   4-Aminobutanoate + 2-Oxoglutarate => L-Glutamate + Succinic semialdehyde  (cytosol)
   Genes: WP_011189574.1

2. N-acetylglutamate synthase, EC 2.3.1.1
   Acetyl-CoA + L-Glutamate => N-Acetyl-L-glutamate + CoA + H+  (cytosol)
   Genes: WP_011189992.1

3. Acetylglutamate kinase, EC 2.7.2.8
   N-Acetyl-L-glutamate + ATP => N-Acetyl-L-glutamyl 5-phosphate + ADP  (cytosol)
   Genes: WP_011187684.1

4. N-acetyl-g-glutamyl-phosphate reductase, EC 1.2.1.38
   N-Acetyl-L-glutamate 5-semialdehyde + NADP+ + Phosphate <=> N-Acetyl-L-glutamyl 5-phosphate + H+ + NADPH  (cytosol)
   Genes: WP_011188566.1

5. Acetylornithine transaminase, EC 2.6.1.11
   N2-Acetyl-L-ornithine + 2-Oxoglutarate <=> N-Acetyl-L-glutamate 5-semialdehyde + L-Glutamate  (cytosol)
   Genes: WP_011187683.1

6. Glutamate 5-kinase, EC 2.7.2.11
   ATP + L-Glutamate => ADP + L-Glutamate 5-phosphate  (cytosol)
   Genes: WP_011187390.1 or WP_011189830.1

7. Glutamate-5-semialdehyde dehydrogenase, EC 1.2.1.41
   L-Glutamate 5-phosphate + H+ + NADPH => L-Glutamate 5-semialdehyde + NADP+ + Phosphate  (cytosol)
   Genes: WP_011189829.1

8. L-glutamate 5-semialdehyde dehydratase (spontaneous)
   L-Glutamate 5-semialdehyde => 1-Pyrroline-5-carboxylate + H+ + H2O  (cytosol)
   Genes: none (spontaneous)

9. 1-pyrroline-5-carboxylate dehydrogenase, EC 1.5.1.12
   1-Pyrroline-5-carboxylate + 2 H2O + NAD+ => L-Glutamate + H+ + NADH  (cytosol)
   Genes: WP_011189732.1

10. Pyrroline-5-carboxylate reductase, EC 1.5.1.2
   1-Pyrroline-5-carboxylate + 2 H+ + NADPH => NADP+ + L-Proline  (cytosol)
   Genes: WP_011189474.1

11. Proline dehydrogenase, EC 1.5.99.8
   FAD + L-Proline => 1-Pyrroline-5-carboxylate + FADH2 + H+  (cytosol)
   Genes: WP_011189733.1

12. Pyrroline-5-carboxylate reductase(nadh), EC 1.5.99.8
   1-Pyrroline-5-carboxylate + 2 H+ + NADH => NAD+ + L-Proline  (cytosol)
   Genes: WP_011189474.1

13. Acetylornithine deacetylase, EC 3.5.1.16
   N2-Acetyl-L-ornithine + H2O => Acetate + Ornithine  (cytosol)

14. Ornithine carbamoyltransferase, EC 2.1.3.3
   Carbamoyl phosphate + Ornithine <=> L-Citrulline + H+ + Phosphate  (cytosol)
   Genes: WP_011187682.1

15. Argininosuccinate synthase, EC 6.3.4.5
   L-Aspartate + ATP + L-Citrulline => AMP + N(omega)-(L-Arginino)succinate + H+ + Diphosphate  (cytosol)
   Genes: WP_011187681.1

16. Argininosuccinate lyase, EC 4.3.2.1
   N(omega)-(L-Arginino)succinate <=> L-Arginine + Fumarate  (cytosol)
   Genes: WP_011187680.1

17. Arginine decarboxylase, EC 4.1.1.19
   L-Arginine + H+ => Agmatine + CO2  (cytosol)

18. Agmatinase, EC 3.5.3.11
   Agmatine + H2O => Putrescine + Urea  (cytosol)
   Genes: WP_041277736.1

19. Spermidine synthase, EC 2.5.1.16
   S-Adenosylmethioninamine + Putrescine => 5-Methylthioadenosine + H+ + Spermidine  (cytosol)
   Genes: WP_011190348.1

20. Methylthioadenosine nucleosidase, EC 3.2.2.9
   5-Methylthioadenosine + H2O => 5-Methylthio-D-ribose + Adenine  (cytosol)
   Genes: WP_011187773.1 or WP_011188787.1

21. Adenosylmethionine decarboxylase, EC 4.1.1.50
   S-Adenosyl-L-methionine + H+ => S-Adenosylmethioninamine + CO2  (cytosol)

22. Aminopeptidase (pro-gly)
   H2O + L-Prolinylglycine => Glycine + L-Proline  (cytosol)
   Genes: WP_011187503.1 or WP_011189405.1 or WP_011189845.1

23. Carbamoyl-phosphate synthase (glutamine-hydrolysing), EC 6.3.5.5
   2 ATP + L-Glutamine + H2O + Bicarbonate => 2 ADP + Carbamoyl phosphate + L-Glutamate + 2 H+ + Phosphate  (cytosol)
   Genes: WP_011190337.1 or (WP_011190337.1 and WP_041278120.1)

Subsystem: Arginine and proline metabolism